pyridoxal 5'-phosphate salvage I

Organism: Catharanthus roseus
Source: CroseusCyc enzyme list, placed on PMN pathways by enzyme name (computationally predicted pathway/genome database)

Steps:
1. H+ + NADPH + pyridoxal <=> NADP+ + pyridoxine (EC 1.1.1.65; PYRIDOXINE-4-DEHYDROGENASE-RXN)
   enzyme: pyridoxine 4-dehydrogenase, encoded by CRO_136916, CRO_101390
2. ATP + pyridoxine => H+ + ADP + pyridoxine 5'-phosphate (EC 2.7.1.35; PNKIN-RXN)
   no enzyme is linked to this step in the database
3. dioxygen + pyridoxine 5'-phosphate => hydrogen peroxide + pyridoxal 5'-phosphate (EC 1.4.3.5; PNPOXI-RXN)
   enzyme: pyridoxine 5'-phosphate oxidase, encoded by CRO_125994, CRO_102332
4. ATP + pyridoxamine => H+ + ADP + pyridoxamine 5'-phosphate (EC 2.7.1.35; PYRAMKIN-RXN)
   no enzyme is linked to this step in the database
5. dioxygen + H2O + pyridoxamine 5'-phosphate => ammonium + hydrogen peroxide + pyridoxal 5'-phosphate (EC 1.4.3.5; PMPOXI-RXN)
   enzyme: pyridoxamine 5'-phosphate oxidase, encoded by CRO_125994, CRO_102332
6. pyridoxal + ATP => pyridoxal 5'-phosphate + H+ + ADP (EC 2.7.1.35; PYRIDOXKIN-RXN)
   enzyme: pyridoxal kinase, encoded by CRO_121493

Genes (5): CRO_136916, CRO_101390, CRO_125994, CRO_102332, CRO_121493

Identifier: PLPSAL-PWY
Synonyms: vitamin B6 salvage I
Pathway class: Vitamin B6 Biosynthesis
Evidence in the reference record: experimental

Summary (from the reference record of this pathway):
General background: Vitamin B6 (VB6) exists in various forms such as the vitamers pyridoxal, pyridoxine and pyridoxamine from which the corresponding phosphorylated derivatives are formed. The active form of vitamin B6, i.e. pyridoxal 5'-phosphate (PLP) is metabolized via two pathways, the de novo biosynthetic pathway and the salvage pathway (this pathway) [PMID 16157873] [PMID 17512961]. VB6 is of essential importance for the survival of any organism as it acts as coenzyme for many enzymes (e.g. transaminases, decarboxylases, dehydratases, racemases) involved in the metabolism of amino acids [PMID 2192609]. In addition, VB6 has been shown to possess a perceived anti-oxidative property which biological significance however remains to be determined [PMID 10687384]. Animals do not have the metabolic ability to biosynthesize VB6 and have to intake the vitamin in their diet. It has been a subject of research to evaluate the evolution of the biosynthesis of vitamin B6 and derivatives in eubacteria, archaebacteria, and eukaryotes indicating the dynamic nature of this pathway, retention of enzymes/reactions involved in the interconversion of a range of vitamers [PMID 10024608] and the resulting differentiation of heterotrophy among the various species [PMID 15483325]. About the pathway: The pyridoxal 5'-phosphate salvage pathway comprises two main reactions catalyzed by pyridoxal kinase (PK) and pyridoxine 5'-phosphate oxidase (PPOX). The former enzyme catalyzes the transfer of a phosphate group from ATP to the 5-hydroxyl group of the B6 vitamers pyridoxal, pyridoxine and pyridoxamine, hence creating either the final pyridoxal 5'-phosphate (PLP) or the phosphorylated intermediates of pyridoxine and pyridoxamine. The enzyme has been isolated from and partially characterized in Arabidopsis thaliana being shown a close similarity to the structure of the mammalian counterpart enzyme [PMID 12244454]. In addition, pyridoxal kinase from Arabidopsis also was shown to contribute to the regulation of Na(+) and K(+) homeostasis [PMID 11910005] and root hair development in Arabidopsis [PMID 12068103]. The 5'-phosphorylated intermediates of pyridoxine and pyridoxamine are substrates for the bifunctional pyridoxine (pyridoxamine) 5'-phosphate oxidase (PPOX) catalyzing their oxidative conversion to pyridoxal 5'-phosphate (PLP). Two isoforms of this enzyme had been partially purified and characterized from wheat expressing different preferences for either pyridoxine 5'- phosphate alone or for both pyridoxine and pyridoxamine 5'-phosphate [PMID 7138019]. The gene encoding PPOX has also been cloned from Arabidopsis, recombinant expressed and partially characterized. In contrary to pyridoxal kinase (PK) predicted to be a cytosolic protein [PMID 12068103] the gene encoding pyridoxine (pyridoxamine) 5'-phosphate oxidase carries a N-terminal plastidial targeting signal [PMID 17224143].
